Organism: Medicago truncatula
Source: MapMan bin assignment (PLAZA 5.0)

Genes assigned to this bin (2):
- Medtr2g008230
- Medtr4g124060

MapMan bin: Cell cycle organisation > mitosis and meiosis > chromosome segregation > centromere assembly and maintenance > centromere maintenance factor (GIP)
Identifier: 13.3.2.2.2
Parent bin: Cell cycle organisation > mitosis and meiosis > chromosome segregation > centromere assembly and maintenance
